Organism: Halobacterium salinarum NRC-1 ATCC 700922, genome GCF_000006805.1 (Euryarchaeota); 10 of 12 orthologous groups of one pathway present.

- ModA, ABC-type molybdate transport system, periplasmic component (COG0725): VNG_RS06200 (WP_010903163.1, 309 aa)
- MoaA, GTP 3',8-cyclase MoaA (COG2896; EC 4.1.99.22): VNG_RS00340 (WP_012289091.1, 357 aa)
- MoaC, Molybdenum cofactor biosynthesis enzyme MoaC (COG0315; EC 4.6.1.17): VNG_RS04985 (WP_010902923.1, 163 aa)
- MoaE, Molybdopterin synthase catalytic subunit MoaE (COG0314; EC 2.8.1.12): VNG_RS00330 (WP_012289090.1, 263 aa)
- MoaD, Molybdopterin synthase sulfur carrier subunit MoaD (COG1977; EC 2.8.1.12): VNG_RS07165 (WP_012289392.1, 91 aa)
- MobA, Molybdopterin-guanine dinucleotide biosynthesis protein A (COG0746; EC 2.7.7.77): VNG_RS03230 (WP_010902576.1, 233 aa)
- MobB, Molybdopterin-guanine dinucleotide biosynthesis adapter protein (COG1763): VNG_RS00330 (WP_012289090.1, 263 aa), VNG_RS03235 (WP_010902577.1, 148 aa)
- ThiF, Molybdopterin biosynthesis adenylyltransferase (COG0476; EC 2.7.7.80): VNG_RS00335 (WP_010902012.1, 278 aa)
- MoeA, Molybdopterin Mo-transferase (COG0303; EC 2.10.1.1): VNG_RS00345 (WP_010902014.1, 631 aa), VNG_RS00350 (WP_010902015.1, 407 aa)
- MoaB, Molybdopterin adenylyltransferase MoaB/MogA (COG0521; EC 2.7.7.75): VNG_RS07065 (WP_010903332.1, 205 aa)
Not found in this genome: ModB (COG4149), ModC (COG4148)

Pathway or system: Molybdopterin biosynthesis.
